Biosynthesis of unsaturated fatty acids in Schistosoma mansoni
Subsystem of Path2Models BMID000000140991, a genome-scale metabolic model of Schistosoma mansoni. It holds 11 reactions and 11 genes.
The model assigns no subsystems; reactions are grouped by the KEGG pathway of their KEGG reaction, so a group may be only a fragment of its pathway. Arrows are two-way because the pipeline did not curate directions.

1. R07762 (MNXR36453_i), EC 2.3.1.179, 2.3.1.199, 2.3.1.41
   CO(2) + 3-Oxostearoyl-[acp] + holo-[acyl-carrier protein] <=> carboxyacetyl-[acyl-carrier protein] + palmitoyl-[acyl-carrier protein]  (intracellular)
   Genes: Smp_009150_2

2. Palmitoyl-CoA hydrolase (MNXR1988_i), EC 3.1.2.2, 3.1.2.22
   H2O + palmitoyl-CoA <=> H(+) + palmitate + CoA  (intracellular)
   Genes: Smp_142970 or Smp_103160_1 or Smp_103160_2 or Smp_175090_3

3. R07759 (MNXR60504_i), EC 1.1.1.-, 1.1.1.211, 1.1.1.330
   H(+) + 3-oxooctadecanoyl-CoA(4-) + NADPH <=> 3-hydroxyoctadecanoyl-CoA(4-) + NADP(+)  (intracellular)
   Genes: Smp_009430

4. R07760 (MNXR55317_i), EC 4.2.1.-, 4.2.1.134, 4.2.1.17, 4.2.1.74
   H2O + trans-2-octadecenoyl-CoA(4-) <=> 3-hydroxyoctadecanoyl-CoA(4-)  (intracellular)
   Genes: Smp_022700_2 or Smp_022700_5

5. R07763 (MNXR192_i), EC 1.1.1.100
   H(+) + 3-Oxostearoyl-[acp] + NADPH <=> 3-Hydroxyoctadecanoyl-[acp] + NADP(+)  (intracellular)
   Genes: Smp_009430

6. R07764 (MNXR148_i), EC 4.2.1.134
   H2O + (2E)-Octadecenoyl-[acp] <=> 3-Hydroxyoctadecanoyl-[acp]  (intracellular)
   Genes: Smp_022700_2 or Smp_022700_5

7. R07761 (MNXR60505_i), EC 1.3.1.-, 1.3.1.38
   H(+) + NADPH + trans-2-octadecenoyl-CoA(4-) <=> stearoyl-CoA(4-) + NADP(+)  (intracellular)
   Genes: Smp_081820_3

8. steroyl-CoA,hydrogen-donor:oxygen oxidoreductase (MNXR14994_i), EC 1.14.19.1
   2 H(+) + 2 ferrocytochrome b5 + stearoyl-CoA(4-) + dioxygen <=> 2 ferricytochrome b5 + 2 H2O + oleoyl-CoA(4-)  (intracellular)
   Genes: MetaCyc_SMP_132740_MONOMER

9. R07765 (MNXR1839_i), EC 1.3.1.93
   H(+) + NADH(2-) + (2E)-Octadecenoyl-[acp] <=> Octadecanoyl-[acyl-carrier protein] + NAD(+)  (intracellular)
   Genes: Smp_081820_3

10. R07933 (MNXR60577_i), EC 1.14.19.3
   AH2 + dioxygen + α-linolenoyl-CoA <=> (6Z,9Z,12Z,15Z)-octadecatetraenoyl-CoA + 2 H2O + an oxidized electron acceptor  (intracellular)
   Genes: Smp_132740

11. Linoleoyl-CoA, hydrogen-donor:oxygen oxidoreductase (MNXR59541_i), EC 1.14.19.3
   2 H2O + gamma-linolenoyl-CoA(4-) + an oxidized electron acceptor <=> AH2 + dioxygen + linoleoyl-CoA(4-)  (intracellular)
   Genes: Smp_132740

Genes: Smp_009150_2, Smp_142970, Smp_103160_1, Smp_103160_2, Smp_175090_3, Smp_009430, Smp_022700_2, Smp_022700_5, Smp_081820_3, Smp_132740, MetaCyc_SMP_132740_MONOMER